Pathway: Oxidative phosphorylation - Flavobacterium cerinum
KEGG pathway fcu00190
Organism: Flavobacterium cerinum (Prokaryotes > Bacteria > Bacteroidota > Flavobacterium)
Derived from the reference map by orthology, which does not show that the pathway is active here.
Class: Metabolism > Energy metabolism

Reactions:
Succinate + Quinone => Fumarate + Hydroquinone. Quinone + Succinate <=> Hydroquinone + Fumarate (R02164, EC 1.3.5.1). Catalysed by succinate dehydrogenase flavoprotein subunit: NOX80_02600, NOX80_11590; succinate dehydrogenase iron-sulfur subunit: NOX80_02595, NOX80_11595; succinate dehydrogenase cytochrome b subunit: NOX80_02605, NOX80_11585.
Ubiquinone + NADH + H+ => Ubiquinol + NAD+. Ubiquinone + NADH + H+ + 4 H+ <=> Ubiquinol + NAD+ + 4 H+ (R11945, EC 7.1.1.2). Catalysed by NADH-quinone oxidoreductase subunit A: NOX80_02240; NADH-quinone oxidoreductase subunit B: NOX80_02245; NADH-quinone oxidoreductase subunit C: NOX80_02250; NADH-quinone oxidoreductase subunit D: NOX80_02255; NADH-quinone oxidoreductase subunit E: NOX80_02260; NADH-quinone oxidoreductase subunit F: nuoF (NOX80_02265); NADH-quinone oxidoreductase subunit G: NOX80_02270; NADH-quinone oxidoreductase subunit H: nuoH (NOX80_02275); NADH-quinone oxidoreductase subunit I: nuoI (NOX80_02280); NADH-quinone oxidoreductase subunit J: NOX80_02285; NADH-quinone oxidoreductase subunit K: nuoK (NOX80_02290); NADH-quinone oxidoreductase subunit L: nuoL (NOX80_02295); NADH-quinone oxidoreductase subunit M: NOX80_02300; NADH-quinone oxidoreductase subunit N: NOX80_02305.

Other genes on the map:
NOX80_07880: NAD(P)/FAD-dependent oxidoreductase [K03885; EC 1.6.5.9]
NOX80_09150: NAD(P)/FAD-dependent oxidoreductase [K03885; EC 1.6.5.9]
cyoE (NOX80_05710): heme o synthase [K02257; EC 2.5.1.141]
NOX80_05715: cytochrome c oxidase subunit 3 [K02276; EC 7.1.1.9]
NOX80_05720: cytochrome c oxidase subunit 3 [K02276; EC 7.1.1.9]
NOX80_05630: cbb3-type cytochrome c oxidase subunit I [K02274; EC 7.1.1.9]
NOX80_05625: cytochrome c oxidase subunit II [K02275; EC 7.1.1.9]
NOX80_17105: COX15/CtaA family protein [K02259; EC 1.17.99.9]
ccoN (NOX80_11700): cytochrome-c oxidase, cbb3-type subunit I [K15862; EC 7.1.1.9]
NOX80_11705: CcoQ/FixQ family Cbb3-type cytochrome c oxidase assembly chaperone [K00407]
NOX80_11710: c-type cytochrome [K00406]
NOX80_03185: c-type cytochrome [K08738]
atpA (NOX80_03365): F0F1 ATP synthase subunit alpha [K02111; EC 7.1.2.2, 7.2.2.1]
atpD (NOX80_04510): F0F1 ATP synthase subunit beta [K02112; EC 7.1.2.2, 7.2.2.1]
atpG (NOX80_03360): ATP synthase F1 subunit gamma [K02115]
atpH (NOX80_03370): ATP synthase F1 subunit delta [K02113]
NOX80_04515: F0F1 ATP synthase subunit epsilon [K02114]
atpB (NOX80_03385): F0F1 ATP synthase subunit A [K02108]
NOX80_03375: F0F1 ATP synthase subunit B [K02109]
atpE (NOX80_03380): ATP synthase F0 subunit C [K02110]
NOX80_06275: inorganic diphosphatase [K01507; EC 3.6.1.1]
ppk1 (NOX80_12790): polyphosphate kinase 1 [K00937; EC 2.7.4.1]

Modules complete in this genome:
Cytochrome c oxidase, cbb3-type (M00156)
NADH:quinone oxidoreductase, prokaryotes (M00144)
Cytochrome c oxidase, prokaryotes (M00155)
F-type ATPase, prokaryotes and chloroplasts (M00157)
